Pathway: Measles - Myotis yumanensis (Yuma myotis)
KEGG pathway myum05162
Organism: Myotis yumanensis (Yuma myotis) (Eukaryotes > Animals > Mammals > Chiroptera)
Genes are placed on KEGG's reference pathway by orthology. The organism may not use every step.
Class: Human Diseases > Infectious disease: viral

Interactions and regulation (reference wiring, genes placed by orthology)
* RIGI activates MAVS.
* MAVS activates TRAF3 and CHUK/IKBKB.
* TRAF3 activates the complex of IKBKE + TBK1.
* The complex of IKBKE + TBK1 activates IRF3 by phosphorylation.
* IRF3 induces expression of 139020338 [IFNA] and IFNB1.
* CHUK/IKBKB activates NFKBIB/NFKBIA.
* IFIH1 activates MAVS.
* NFKB1/RELA induces expression of 139020338 [IFNA] and IFNB1.
* TLR2/TLR4 activates MYD88.
* MYD88 activates IRAK1/IRAK4.
* IRAK1/IRAK4 activates TRAF6.
* TRAF6 activates the complex of MAP3K7 + TAB2.
* The complex of MAP3K7 + TAB2 activates CHUK/IKBKB by phosphorylation.
* The complex of MAP3K7 + TAB2 indirectly activates MAPK10/MAPK9/MAPK8.
* MAPK10/MAPK9/MAPK8 activates JUN/FOS.
* JUN/FOS induces expression of IL1A/IL1B, IL6 and IL12A/IL12B.
* 138992520 [TLR9] activates MYD88.
* IRAK1/IRAK4 activates IRF7.
* IRF7 induces expression of 139020338 [IFNA] and IFNB1.
* IFNB1/139020338 [IFNA] activates IFNAR1/IFNAR2.
* IFNAR1/IFNAR2 binds JAK1/TYK2.
* JAK1/TYK2 activates STAT1/STAT2 by phosphorylation.
* STAT1/STAT2 binds IRF9.
* IRF9 induces expression of ADAR, MX1/MX2 and EIF2AK2.
* RACK1 binds IFNAR1/IFNAR2 and STAT1/STAT2.
* TNFAIP3 inhibits TRAF6.
* NFKB1/RELA induces expression of IL1A/IL1B, IL6 and IL12A/IL12B.
* EIF2AK2 phosphorylates EIF2S1.
* FASLG activates FAS.
* FAS activates FADD.
* FADD activates CASP8.
* CASP8 activates CASP3 and BID.
* BID activates BAX and BAK1.
* RCHY1 inhibits TP53 by ubiquitination.
* TP73 induces expression of BBC3.
* TRADD activates FADD.
* BAD inhibits BCL2 and BCL2L1.
* BCL2 inhibits BAX and BAK1.
* 138995397 [CYC]/139022150 [CYC] activates CASP9.
* CASP9 activates CASP3.
* APAF1 activates CASP9.
* CDKN1B inhibits the complex of CCND1 group (CCND1, CCND2, CCND3, CCNE2, CCNE1) + CDK4/CDK6/CDK2.
* IL2 activates IL2RA/IL2RB/METTL8.
* IL2RA/IL2RB/METTL8 binds JAK1/JAK3.
* JAK1/JAK3 activates STAT3/STAT5B/138994471 [STAT5A] by phosphorylation.
* CD28 indirectly activates PIK3R3 group (PIK3R3, PIK3R1, PIK3R2, PIK3CD, PIK3CA, PIK3CB).
* PIK3R3 group activates Phosphatidylinositol-3,4,5-trisphosphate.
* Phosphatidylinositol-3,4,5-trisphosphate activates AKT2/AKT3/AKT1.
* AKT2/AKT3/AKT1 inhibits GSK3B by phosphorylation.
* CBLB inhibits PIK3R3 group by ubiquitination.
* SLAMF1 inhibits and represses expression of IL12A/IL12B.
* FCGR2B inhibits and represses expression of IL12A/IL12B.

Genes
* PIK3CD (139002846): (RefSeq) phosphatidylinositol 4,5-bisphosphate 3-kinase catalytic subunit delta isoform isoform X1 [K00922; EC 2.7.1.153]
* PIK3CA (139004081): (RefSeq) phosphatidylinositol 4,5-bisphosphate 3-kinase catalytic subunit alpha isoform [K00922; EC 2.7.1.153]
* PIK3CB (139022390): (RefSeq) phosphatidylinositol 4,5-bisphosphate 3-kinase catalytic subunit beta isoform isoform X1 [K00922; EC 2.7.1.153]
* APAF1 (139007440): apoptotic protease-activating factor [K02084]
* CDK4 (139006971): cyclin-dependent kinase 4 [K02089; EC 2.7.11.22]
* CDK6 (139016347): cyclin-dependent kinase 6 [K02091; EC 2.7.11.22]
* BAD (139018700): Bcl-2-antagonist of cell death [K02158]
* BAX (138999802): apoptosis regulator BAX [K02159]
* BCL2 (139013922): apoptosis regulator Bcl-2 [K02161]
* CASP3 (139005903): caspase 3 [K02187; EC 3.4.22.56]
* CDK2 (139007048): cyclin-dependent kinase 2 [K02206; EC 2.7.11.22]
* FADD (139018843): FAS-associated death domain protein [K02373]
* NFKB1 (138992969): nuclear factor NF-kappa-B p105 subunit [K02580]
* NFKBIB (138996962): NF-kappa-B inhibitor beta [K02581]
* PIK3R3 (139003233): (RefSeq) phosphatidylinositol 3-kinase regulatory subunit gamma [K02649]
* PIK3R1 (139008634): (RefSeq) phosphatidylinositol 3-kinase regulatory subunit alpha isoform X1 [K02649]
* PIK3R2 (139011132): (RefSeq) phosphatidylinositol 3-kinase regulatory subunit beta [K02649]
* GSK3B (139003875): glycogen synthase kinase 3 beta [K03083; EC 2.7.11.26]
* CSNK2A2 (138997212): casein kinase II subunit alpha [K03097; EC 2.7.11.1]
* CSNK2A1 (139013783): casein kinase II subunit alpha [K03097; EC 2.7.11.1]
* CSNK2B (139012706): casein kinase II subunit beta [K03115]
* TRADD (138997142): tumor necrosis factor receptor type 1-associated DEATH domain protein [K03171]
* TRAF3 (139008223): TNF receptor-associated factor 3 [K03174]
* TRAF6 (139018874): (RefSeq) TNF receptor-associated factor 6 [K03175; EC 2.3.2.27]
* EIF2S1 (139012308): (RefSeq) eukaryotic translation initiation factor 2 subunit 1 [K03237]
* EIF3H (138993002): translation initiation factor 3 subunit H [K03247]
* HSPA8 (138998029): (RefSeq) heat shock cognate 71 kDa protein [K03283]
* HSPA1B (139012690): (RefSeq) heat shock 70 kDa protein 1B [K03283]
* 139012691: heat shock 70 kDa protein 1 [K03283]
* 139012692: heat shock 70 kDa protein 1-like [K03283]
* 138995549: membrane cofactor protein-like [K04007]
* 138996167: LOW QUALITY PROTEIN: membrane cofactor protein-like [K04007]
* 138996171: membrane cofactor protein-like [K04007]
* FOS (139011136): (RefSeq) LOW QUALITY PROTEIN: protein c-Fos [K04379]
* IL1A (139019505): interleukin-1 alpha [K04383]
* FASLG (138995618): tumor necrosis factor ligand superfamily member 6 [K04389]
* FAS (139021905): tumor necrosis factor receptor superfamily member 6 [K04390]
* CASP8 (139014915): caspase 8 [K04398; EC 3.4.22.61]
* CASP9 (139002900): caspase 9 [K04399; EC 3.4.22.62]
* TAB2 (139012099): TAK1-binding protein 2 [K04404]
* MAP3K7 (139012324): mitogen-activated protein kinase kinase kinase 7 [K04427; EC 2.7.11.25]
* MAPK10 (138993863): mitogen-activated protein kinase 8/9/10 (c-Jun N-terminal kinase) [K04440; EC 2.7.11.24]
* MAPK9 (139011301): mitogen-activated protein kinase 8/9/10 (c-Jun N-terminal kinase) [K04440; EC 2.7.11.24]
* MAPK8 (139022111): mitogen-activated protein kinase 8/9/10 (c-Jun N-terminal kinase) [K04440; EC 2.7.11.24]
* JUN (139003413): transcription factor AP-1 [K04448]
* TP53 (138994016): tumor protein p53 [K04451]
* AKT2 (138997067): RAC serine/threonine-protein kinase [K04456; EC 2.7.11.1]
* AKT3 (138999269): RAC serine/threonine-protein kinase [K04456; EC 2.7.11.1]
* AKT1 (139008629): RAC serine/threonine-protein kinase [K04456; EC 2.7.11.1]
* CHUK (139021820): inhibitor of nuclear factor kappa-B kinase subunit alpha [K04467; EC 2.7.11.10]
* CCND1 (139018840): G1/S-specific cyclin-D1 [K04503]
* IL1B (139019504): interleukin-1 beta [K04519]
* BCL2L1 (139013791): Bcl-2-like 1 (apoptosis regulator Bcl-X) [K04570]
* STAT3 (138994394): signal transducer and activator of transcription 3 [K04692]
* IRF9 (139018336): interferon regulatory factor 9 [K04693]
* BID (139006721): BH3 interacting domain death agonist [K04726]
* MYD88 (138992709): myeloid differentiation primary response protein MyD88 [K04729]
* IRAK1 (138994550): interleukin-1 receptor-associated kinase 1 [K04730; EC 2.7.11.1]
* IRAK4 (139007210): interleukin-1 receptor-associated kinase 4 [K04733; EC 2.7.11.1]
* NFKBIA (139018949): (RefSeq) NF-kappa-B inhibitor alpha [K04734]
* RELA (139018756): transcription factor p65 [K04735]
* IL2RA (139006358): interleukin-2 receptor subunit alpha [K05068]
* IL2RB (139005772): interleukin 2 receptor beta [K05069]
* METTL8 (139015240): interleukin 2 receptor gamma [K05070]
* IFNAR1 (139004330): interferon receptor 1 [K05130]
* IFNAR2 (139004331): interferon receptor 2 [K05131]
* IL6 (139016984): interleukin-6 [K05405]
* IL12A (139002278): (RefSeq) interleukin-12 subunit alpha [K05406]
* TBK1 (139006946): (RefSeq) serine\/threonine-protein kinase TBK1 [K05410; EC 2.7.11.10]
* IRF3 (138999587): (RefSeq) interferon regulatory factor 3 isoform X1 [K05411]
* 139020338: interferon omega-1-like [K05414]
* IFNB1 (139020554): interferon beta [K05415]
* IL12B (139011594): (RefSeq) interleukin-12 subunit beta [K05425]
* IL2 (139011700): (RefSeq) interleukin-2 [K05429]
* CD3D (139017562): T-cell surface glycoprotein CD3 delta chain [K06450]
* CD3E (139017560): T-cell surface glycoprotein CD3 epsilon chain isoform X1 [K06451]
* CD3G (139018326): T-cell surface glycoprotein CD3 gamma chain [K06452]
* CD28 (139014946): (RefSeq) T-cell-specific surface glycoprotein CD28 isoform X1 [K06470]
* SLAMF1 (138995396): (RefSeq) signaling lymphocytic activation molecule [K06536]
* 139009985: CD209 antigen-like protein C isoform X1 [K06563]
* CDKN1B (139007327): cyclin-dependent kinase inhibitor 1B [K06624]
* CCNE2 (138993126): G1/S-specific cyclin-E1 [K06626]
* CCNE1 (138996706): G1/S-specific cyclin-E1 [K06626]
* IKBKB (139006025): inhibitor of nuclear factor kappa-B kinase subunit beta [K07209; EC 2.7.11.10]
* IKBKE (138995850): inhibitor of nuclear factor kappa-B kinase subunit epsilon [K07211; EC 2.7.11.10]
* 138995397: cytochrome c-like [K08738]
* 139022150: cytochrome c-like [K08738]
* IRF7 (139018586): interferon regulatory factor 7 [K09447]
* BBC3 (138999416): Bcl-2-binding component 3 [K10132]
* RCHY1 (138994764): RING finger and CHY zinc finger domain-containing protein 1 [K10144; EC 2.3.2.27]
* TP73 (139002803): tumor protein p73 [K10148]
* CCND2 (139006830): G1/S-specific cyclin-D2 [K10151]
* CCND3 (139012523): G1/S-specific cyclin-D3 [K10152]
* TLR2 (139010633): (RefSeq) toll-like receptor 2 isoform X1 [K10159]
* TLR4 (139020814): (RefSeq) toll-like receptor 4 [K10160]
* 138992520: toll-like receptor 9 [K10161]
* JAK1 (139003437): Janus kinase 1 [K11217; EC 2.7.10.2]
* JAK3 (139011126): Janus kinase 3 [K11218; EC 2.7.10.2]
* TYK2 (139010935): non-receptor tyrosine-protein kinase TYK2 [K11219; EC 2.7.10.2]
* STAT1 (139014871): signal transducer and activator of transcription 1 [K11220]
* STAT2 (139007024): signal transducer and activator of transcription 2 [K11221]
* 138994471: signal transducer and activator of transcription 5A [K11223]
* STAT5B (138994472): signal transducer and activator of transcription 5B [K11224]
* TNFAIP3 (139012203): tumor necrosis factor, alpha-induced protein 3 [K11859; EC 3.4.19.12]
* FCGR2B (138995346): (RefSeq) low affinity immunoglobulin gamma Fc region receptor II-b isoform X1 [K12560]
* RIGI (139021134): ATP-dependent RNA helicase DDX58 [K12646; EC 5.6.2.6]
* IFIH1 (139015281): interferon-induced helicase C domain-containing protein 1 [K12647; EC 5.6.2.6]
* MAVS (139013727): mitochondrial antiviral-signaling protein [K12648]
* ADAR (138995937): double-stranded RNA-specific adenosine deaminase [K12968; EC 3.5.4.37]
* BAK1 (139013263): Bcl-2 homologous antagonist/killer [K14021]
* RACK1 (139011338): guanine nucleotide-binding protein subunit beta-2-like 1 protein [K14753]
* MX1 (139004275): interferon-induced GTP-binding protein Mx [K14754]
* MX2 (139004276): interferon-induced GTP-binding protein Mx [K14754]
* EIF2AK2 (139019822): eukaryotic translation initiation factor 2-alpha kinase 2 [K16195; EC 2.7.11.1]
* CBLB (139003815): (RefSeq) E3 ubiquitin-protein ligase CBL-B isoform X1 [K22517; EC 2.3.2.27]
